MapMan bin: Vesicle trafficking > post-Golgi trafficking > target membrane fusion
Species: Punica granatum
Database: MapMan bin assignment (PLAZA 5.0)
Identifier: 22.3.5
Parent bin: Vesicle trafficking > post-Golgi trafficking
Child terms with annotated genes: Vesicle trafficking > post-Golgi trafficking > target membrane fusion > membrane fusion complexes (57); Vesicle trafficking > post-Golgi trafficking > target membrane fusion > regulation (7)

Vesicle trafficking > post-Golgi trafficking > target membrane fusion > membrane fusion complexes (57):
PGR004G0602, PGR004G0699, PGR004G0827, PGR004G0916, PGR004G1135, PGR004G1590, PGR004G2450, PGR031G0447, PGR031G0617, PGR031G0731, PGR031G1335, PGR031G1594, PGR031G2235, PGR031G3441, PGR031G3610, PGR042G0218, PGR042G1458, PGR042G1856, PGR042G2294, PGR042G2654, PGR042G2656, PGR042G2780, PGR044G0542, PGR044G0805, PGR044G1240,
PGR044G1325, PGR044G1448, PGR044G2538, PGR048G0003, PGR049G0011, PGR062G0004, PGR083G0504, PGR083G1333, PGR083G1567, PGR083G2448, PGR083G2587, PGR083G2701, PGR102G2532, PGR102G2715, PGR102G2785, PGR102G3074, PGR119G0121, PGR119G0446, PGR119G0635, PGR119G1428, PGR119G1455, PGR120G0010, PGR142G0534, PGR142G0760, PGR142G0780,
PGR142G1859, PGR142G2272, PGR142G2453, PGR142G2561, PGR142G2589, PGR142G3955, PGR142G3961

Vesicle trafficking > post-Golgi trafficking > target membrane fusion > regulation (7):
PGR083G2182, PGR031G3904, PGR004G1438, PGR142G4023, PGR119G0825, PGR042G0484, PGR044G1719
